PD-L1 expression and PD-1 checkpoint pathway in cancer - Loxodonta africana (African savanna elephant)
KEGG pathway lav05235
Organism: Loxodonta africana (African savanna elephant) (Eukaryotes > Animals > Mammals > Proboscidea)
The steps and any description are KEGG's general ones. This genome's genes are matched to them by orthology.
Class: Human Diseases > Cancer: overview

Programmed cell death 1 (PD1) and its ligand (PDL1) are key regulatory physiological immune checkpoints that maintain self-tolerance in the organism by regulating the degree of activation of T and B  cells amongst other immune cell types. In solid tumors, the PD-1/PD-L1 inhibitory pathway can be (mis-)used to silence the immune system by increasing the expression of PD-L1 on the tumor cell surface. Up-regulation of PD-L1 is caused by activation of pro-survival pathways MAPK and PI3K/Akt as well as transcriptional factors HIF-1, STAT3 and NF-kappa B. The MAPK and PI3K signalling pathways are activated by gene mutations and growth factors. PD-L1 on tumor cells may then engage the PD-1 receptors resulting in suppression of T-cell mediated immune response. Therapeutic antibodies blocking the PD-1/PD-L1 pathway by targeting PD-L1 or PD-1 are highly effective in rescuing T cell anti-tumor effector functions.

## Interactions and regulation (reference wiring, genes placed by orthology)
* HIF1A induces expression of CD274.
* EGF activates EGFR.
* EGFR activates KRAS/NRAS and PIK3CA group (PIK3CA, PIK3CB, PIK3CD, PIK3R1, PIK3R2, PIK3R3).
* PIK3CA group activates Phosphatidylinositol-3,4,5-trisphosphate.
* Phosphatidylinositol-3,4,5-trisphosphate activates AKT3/AKT1/AKT2.
* AKT3/AKT1/AKT2 activates CHUK/IKBKB/IKBKG by phosphorylation.
* AKT3/AKT1/AKT2 indirectly activates MTOR.
* MTOR activates RPS6KB1/RPS6KB2 by phosphorylation.
* CHUK/IKBKB/IKBKG phosphorylates NFKBIB/NFKBIA/NFKBIE.
* NFKBIB/NFKBIA/NFKBIE dissociates from NFKB1/RELA.
* NFKB1/RELA induces expression of CD274.
* KRAS/NRAS activates RAF1.
* RAF1 activates MAP2K1/MAP2K2 by phosphorylation.
* MAP2K1/MAP2K2 activates MAPK3/MAPK1 by phosphorylation.
* MAPK3/MAPK1 activates FOS/JUN.
* FOS/JUN induces expression of CD274.
* EML4/ALK activates KRAS/NRAS and PIK3CA group.
* PTEN has lost its interaction with Phosphatidylinositol-3,4,5-trisphosphate.
* IFNG activates IFNGR1/IFNGR2.
* IFNGR1/IFNGR2 activates KRAS/NRAS, PIK3CA group and JAK1/JAK2.
* JAK1/JAK2 activates STAT1/STAT3 by phosphorylation.
* STAT1/STAT3 induces expression of CD274.
* TLR2/TLR4/TLR9 activates the complex of MYD88 + TIRAP and the complex of TICAM1 + TICAM2.
* The complex of MYD88 + TIRAP indirectly activates TRAF6.
* TRAF6 indirectly activates MAP2K1/MAP2K2.
* MAPK3/MAPK1 activates NFATC1/NFATC2/NFATC3.
* NFATC1/NFATC2/NFATC3 induces expression of CD274.
* The complex of TICAM1 + TICAM2 indirectly activates CHUK/IKBKB/IKBKG.
* NFKB1/RELA dissociates from NFKBIB/NFKBIA/NFKBIE.
* CD4 binds LCK.
* LCK activates 100666693 [ZAP70] by phosphorylation.
* 100666693 [ZAP70] activates LAT by phosphorylation.
* LAT binds PLCG1.
* PLCG1 activates D-myo-Inositol 1,4,5-trisphosphate and Diacylglycerol.
* Diacylglycerol activates RASGRP1.
* RASGRP1 activates KRAS/NRAS.
* MAPK3/MAPK1 activates FOS/JUN by phosphorylation.
* PTPN6/PTPN11 indirectly induces expression of BATF3/BATF/BATF2.
* PTPN6/PTPN11 indirectly inhibits CSNK2A1/CSNK2A2/CSNK2B.
* PTPN6/PTPN11 inhibits PRKCQ.
* PTPN6/PTPN11 inhibits PIK3CA group, 100666693 [ZAP70] and MAPK3/MAPK1 by dephosphorylation.
* CSNK2A1/CSNK2A2/CSNK2B inhibits PTEN.
* PTEN inhibits Phosphatidylinositol-3,4,5-trisphosphate by dephosphorylation.
* AKT3/AKT1/AKT2 activates JUN.
* JUN activates FOS/JUN.
* PRKCQ activates NFKB1/RELA.
* The complex of 100676739 [TRBV]/111749403 [TRBV] + CD247 indirectly activates PIK3CA group.
* The complex of 100676739 [TRBV]/111749403 [TRBV] + CD247 activates MAP3K3.
* MAP3K3 activates MAP2K3 and MAP2K6 by phosphorylation.
* MAP2K6 activates MAPK13/MAPK12/MAPK14 by phosphorylation.
* MAP2K3 activates MAPK13/MAPK12/MAPK14 by phosphorylation.
* Calcium cation activates PPP3CA group (PPP3CA, PPP3CC, PPP3CB, PPP3R2, PPP3R1) and RASGRP1.
* PPP3CA group activates NFATC2/NFATC1/NFATC3 by dephosphorylation.
* CD28 activates PIK3CA group and PRKCQ.

## Genes
* PIK3CA (100657948): phosphatidylinositol 4,5-bisphosphate 3-kinase catalytic subunit alpha isoform [K00922; EC 2.7.1.153]
* PIK3CB (100658340): phosphatidylinositol 4,5-bisphosphate 3-kinase catalytic subunit beta isoform isoform X1 [K00922; EC 2.7.1.153]
* PIK3CD (100666266): phosphatidylinositol 4,5-bisphosphate 3-kinase catalytic subunit delta isoform [K00922; EC 2.7.1.153]
* PTEN (100660561): phosphatidylinositol 3,4,5-trisphosphate 3-phosphatase and dual-specificity protein phosphatase PTEN isoform X1 [K01110; EC 3.1.3.16, 3.1.3.48, 3.1.3.67]
* PLCG1 (100677739): 1-phosphatidylinositol 4,5-bisphosphate phosphodiesterase gamma-1 isoform X1 [K01116; EC 3.1.4.11]
* NFKB1 (100662194): nuclear factor NF-kappa-B p105 subunit isoform X1 [K02580]
* NFKBIB (100657581): NF-kappa-B inhibitor beta [K02581]
* PIK3R1 (100653731): phosphatidylinositol 3-kinase regulatory subunit alpha isoform X1 [K02649]
* PIK3R2 (100665045): phosphatidylinositol 3-kinase regulatory subunit beta [K02649]
* PIK3R3 (100675496): phosphatidylinositol 3-kinase regulatory subunit gamma [K02649]
* CSNK2A1 (100653935): casein kinase II subunit alpha [K03097; EC 2.7.11.1]
* CSNK2A2 (100666770): LOW QUALITY PROTEIN: casein kinase II subunit alpha' [K03097; EC 2.7.11.1]
* CSNK2B (100671712): casein kinase II subunit beta isoform X1 [K03115]
* TRAF6 (100671471): TNF receptor-associated factor 6 [K03175; EC 2.3.2.27]
* PPP3CA (100661626): serine/threonine-protein phosphatase 2B catalytic subunit alpha isoform [K04348; EC 3.1.3.16]
* PPP3CC (100664832): serine/threonine-protein phosphatase 2B catalytic subunit gamma isoform isoform X1 [K04348; EC 3.1.3.16]
* PPP3CB (100677352): serine/threonine-protein phosphatase 2B catalytic subunit beta isoform isoform X1 [K04348; EC 3.1.3.16]
* RASGRP1 (100667149): RAS guanyl-releasing protein 1 isoform X1 [K04350]
* EGF (100670137): LOW QUALITY PROTEIN: pro-epidermal growth factor [K04357]
* EGFR (100659125): epidermal growth factor receptor isoform X1 [K04361; EC 2.7.10.1]
* RAF1 (100655727): RAF proto-oncogene serine/threonine-protein kinase isoform X1 [K04366; EC 2.7.11.1]
* MAP2K1 (100667623): dual specificity mitogen-activated protein kinase kinase 1 [K04368; EC 2.7.12.2]
* MAP2K2 (100657587): dual specificity mitogen-activated protein kinase kinase 2 [K04369; EC 2.7.12.2]
* MAPK3 (100658240): mitogen-activated protein kinase 3 [K04371; EC 2.7.11.24]
* MAPK1 (100665157): mitogen-activated protein kinase 1 [K04371; EC 2.7.11.24]
* FOS (100674799): LOW QUALITY PROTEIN: proto-oncogene c-Fos [K04379]
* MAP3K3 (100662122): mitogen-activated protein kinase kinase kinase 3 isoform X1 [K04421; EC 2.7.11.25]
* MAP2K3 (100675607): dual specificity mitogen-activated protein kinase kinase 3 isoform X1 [K04432; EC 2.7.12.2]
* MAP2K6 (100662511): dual specificity mitogen-activated protein kinase kinase 6 [K04433; EC 2.7.12.2]
* MAPK13 (100656926): mitogen-activated protein kinase 13 [K04441; EC 2.7.11.24]
* MAPK12 (100661039): mitogen-activated protein kinase 12 isoform X1 [K04441; EC 2.7.11.24]
* MAPK14 (100673331): mitogen-activated protein kinase 14 isoform X1 [K04441; EC 2.7.11.24]
* NFATC1 (100655623): nuclear factor of activated T-cells, cytoplasmic 1 isoform X3 [K04446]
* JAK2 (100676652): tyrosine-protein kinase JAK2 isoform X1 [K04447; EC 2.7.10.2]
* JUN (100670432): transcription factor AP-1 [K04448]
* AKT3 (100657536): RAC-gamma serine/threonine-protein kinase isoform X2 [K04456; EC 2.7.11.1]
* AKT1 (100660187): RAC-alpha serine/threonine-protein kinase [K04456; EC 2.7.11.1]
* AKT2 (100663184): RAC-beta serine/threonine-protein kinase isoform X1 [K04456; EC 2.7.11.1]
* CHUK (100664361): inhibitor of nuclear factor kappa-B kinase subunit alpha isoform X1 [K04467; EC 2.7.11.10]
* IFNG (100663285): interferon gamma [K04687]
* RPS6KB1 (100653946): ribosomal protein S6 kinase beta-1 isoform X1 [K04688; EC 2.7.11.1]
* RPS6KB2 (100671034): ribosomal protein S6 kinase beta-2 isoform X1 [K04688; EC 2.7.11.1]
* STAT3 (100669583): signal transducer and activator of transcription 3 isoform X2 [K04692]
* MYD88 (100659447): myeloid differentiation primary response protein MyD88 [K04729]
* NFKBIA (100675651): NF-kappa-B inhibitor alpha [K04734]
* RELA (100654730): transcription factor p65 isoform X2 [K04735]
* ALK (100661350): ALK tyrosine kinase receptor [K05119; EC 2.7.10.1]
* IFNGR1 (100665172): interferon gamma receptor 1 [K05132]
* IFNGR2 (100667304): interferon gamma receptor 2 isoform X1 [K05133]
* TIRAP (100660317): toll/interleukin-1 receptor domain-containing adapter protein isoform X1 [K05403]
* TICAM2 (100662155): TIR domain-containing adapter molecule 2 [K05409]
* PTPN6 (100676986): LOW QUALITY PROTEIN: tyrosine-protein phosphatase non-receptor type 6 [K05697; EC 3.1.3.48]
* TICAM1 (100654083): TIR domain-containing adapter molecule 1 [K05842]
* LCK (100666557): tyrosine-protein kinase Lck isoform X2 [K05856; EC 2.7.10.2]
* NFKBIE (100660527): NF-kappa-B inhibitor epsilon [K05872]
* PPP3R2 (100668807): calcineurin subunit B type 2 [K06268]
* PPP3R1 (111751572): calcineurin subunit B type 1 [K06268]
* CD3D (100661471): T-cell surface glycoprotein CD3 delta chain [K06450]
* CD3E (100654724): T-cell surface glycoprotein CD3 epsilon chain isoform X1 [K06451]
* CD3G (100661940): T-cell surface glycoprotein CD3 gamma chain isoform X1 [K06452]
* CD247 (100656321): T-cell surface glycoprotein CD3 zeta chain [K06453]
* CD4 (100675007): LOW QUALITY PROTEIN: T-cell surface glycoprotein CD4 [K06454]
* CD28 (100661033): T-cell-specific surface glycoprotein CD28 isoform X1 [K06470]
* CD274 (100675646): programmed cell death 1 ligand 1 isoform X1 [K06745]
* MTOR (100660112): LOW QUALITY PROTEIN: serine/threonine-protein kinase mTOR [K07203; EC 2.7.11.1]
* IKBKB (100657363): inhibitor of nuclear factor kappa-B kinase subunit beta isoform X3 [K07209; EC 2.7.11.10]
* IKBKG (100661492): LOW QUALITY PROTEIN: NF-kappa-B essential modulator [K07210]
* PTPN11 (100674758): tyrosine-protein phosphatase non-receptor type 11 isoform X1 [K07293; EC 3.1.3.48]
* 100666693: tyrosine-protein kinase ZAP-70 [K07360; EC 2.7.10.2]
* LAT (100675602): linker for activation of T-cells family member 1 [K07362]
* KRAS (100661512): GTPase KRas isoform X2 [K07827]
* NRAS (100659051): GTPase NRas [K07828]
* HIF1A (100659617): hypoxia-inducible factor 1-alpha [K08268]
* BATF3 (100657594): basic leucine zipper transcriptional factor ATF-like 3 [K09034]
* BATF (100677544): basic leucine zipper transcriptional factor ATF-like [K09034]
* BATF2 (104846808): basic leucine zipper transcriptional factor ATF-like 2 [K09034]
* TLR2 (100654442): toll-like receptor 2 [K10159]
* TLR4 (100654493): toll-like receptor 4 [K10160]
* TLR9 (100662104): LOW QUALITY PROTEIN: toll-like receptor 9 [K10161]
* 100676739: T-cell receptor beta chain V region [K10785]
* 111749403: T-cell receptor beta chain V region [K10785]
* JAK1 (100655548): tyrosine-protein kinase JAK1 [K11217; EC 2.7.10.2]
* STAT1 (100668424): signal transducer and activator of transcription 1-alpha/beta [K11220]
* EML4 (104846437): echinoderm microtubule-associated protein-like 4 isoform X1 [K15420]
* NFATC2 (100672662): nuclear factor of activated T-cells, cytoplasmic 2 isoform X1 [K17332]
* NFATC3 (100658037): nuclear factor of activated T-cells, cytoplasmic 3 isoform X2 [K17333]
* PRKCQ (100657357): protein kinase C theta type [K18052; EC 2.7.11.13]
